Pyridoxal 5'-phosphate salvage in Bergeyella zoohelcum ATCC 43767

Class: Cofactor metabolism. Proteins placed by automatic annotation (unreviewed entries).

Sub-pathway: pyridoxal 5'-phosphate from pyridoxine 5'-phosphate
Step 1 of 1: pyridoxal 5'-phosphate synthase (EC 1.4.3.5). Genes: pdxH (HMPREF9699_00857, K1LRB5)
  pyridoxine 5'-phosphate + O2 = pyridoxal 5'-phosphate + H2O2 [RHEA:15149]
  pyridoxamine 5'-phosphate + O2 + H2O = pyridoxal 5'-phosphate + H2O2 + NH4(+) [RHEA:15817]
